Pathway: Peptidoglycan biosynthesis - Rhizobium binae
KEGG pathway rbq00550
Organism: Rhizobium binae (Prokaryotes > Bacteria > Alphaproteobacteria > Rhizobium)
Genes are placed on KEGG's reference pathway by orthology. The organism may not use every step.
Class: Metabolism > Glycan biosynthesis and metabolism

Peptidoglycan is a macromolecule made of long aminosugar strands cross-linked by short peptides. It forms the cell wall in bacteria surrounding the cytoplasmic membrane. The glycan strands are typically comprised of repeating N-acetylglucosamine (GlcNAc) and N-acetylmuramic acid (MurNAc) disaccharides. Each MurNAc is linked to a peptide of three to five amino acid residues. Disaccharide subunits are first assembled on the cytoplasmic side of the bacterial membrane on a polyisoprenoid anchor (lipid I and II). Polymerization of disaccharide subunits by transglycosylases and cross-linking of glycan strands by transpeptidases occur on the other side of the membrane. Bacterial cell wall biosynthesis inhibitors form a major class of antibiotics.

## Reactions
  UDP-N-acetyl-alpha-D-glucosamine => UDP-N-acetyl-3-(1-carboxyvinyl)-D-glucosamine. Phosphoenolpyruvate + UDP-N-acetyl-alpha-D-glucosamine <=> UDP-N-acetyl-3-(1-carboxyvinyl)-D-glucosamine + Orthophosphate (R00660, EC 2.5.1.7). Catalysed by UDP-N-acetylglucosamine 1-carboxyvinyltransferase: murA (J2J99_03055).
  UDP-N-acetyl-3-(1-carboxyvinyl)-D-glucosamine => UDP-N-acetylmuramate. UDP-N-acetylmuramate + NAD+ <=> UDP-N-acetyl-3-(1-carboxyvinyl)-D-glucosamine + NADH + H+ (R03191, EC 1.3.1.98). Catalysed by UDP-N-acetylmuramate dehydrogenase: murB (J2J99_14990).
  UDP-N-acetylmuramate => UDP-N-acetylmuramoyl-L-alanine. ATP + UDP-N-acetylmuramate + L-Alanine <=> ADP + Orthophosphate + UDP-N-acetylmuramoyl-L-alanine (R03193, EC 6.3.2.8). Catalysed by UDP-N-acetylmuramate--alanine ligase: J2J99_14995.
  UDP-N-acetylmuramoyl-L-alanine => UDP-N-acetylmuramoyl-L-alanyl-D-glutamate. ATP + UDP-N-acetylmuramoyl-L-alanine + D-Glutamate <=> ADP + Orthophosphate + UDP-N-acetylmuramoyl-L-alanyl-D-glutamate (R02783, EC 6.3.2.9). Catalysed by UDP-N-acetylmuramoylalanine--D-glutamate ligase: J2J99_15010.
  UDP-N-acetylmuramoyl-L-alanyl-gamma-D-glutamyl-L-lysine + D-Alanyl-D-alanine => UDPMurNAc(oyl-L-Ala-D-gamma-Glu-L-Lys-D-Ala-D-Ala). ATP + UDP-N-acetylmuramoyl-L-alanyl-gamma-D-glutamyl-L-lysine + D-Alanyl-D-alanine <=> ADP + Orthophosphate + UDPMurNAc(oyl-L-Ala-D-gamma-Glu-L-Lys-D-Ala-D-Ala) (R04573, EC 6.3.2.10). Catalysed by UDP-N-acetylmuramoyl-tripeptide--D-alanyl-D-alanine ligase: J2J99_15020.
  UDPMurNAc(oyl-L-Ala-D-gamma-Glu-L-Lys-D-Ala-D-Ala) + di-trans,poly-cis-Undecaprenyl phosphate => MurAc(oyl-L-Ala-D-gamma-Glu-L-Lys-D-Ala-D-Ala)-diphospho-undecaprenol. UDPMurNAc(oyl-L-Ala-D-gamma-Glu-L-Lys-D-Ala-D-Ala) + di-trans,poly-cis-Undecaprenyl phosphate <=> UMP + MurAc(oyl-L-Ala-D-gamma-Glu-L-Lys-D-Ala-D-Ala)-diphospho-undecaprenol (R05629, EC 2.7.8.13). Catalysed by phospho-N-acetylmuramoyl-pentapeptide-transferase: J2J99_15015.
  MurAc(oyl-L-Ala-D-gamma-Glu-L-Lys-D-Ala-D-Ala)-diphospho-undecaprenol => Undecaprenyl-diphospho-N-acetylmuramoyl-(N-acetylglucosamine)-L-alanyl-gamma-D-glutamyl-L-lysyl-D-alanyl-D-alanine. MurAc(oyl-L-Ala-D-gamma-Glu-L-Lys-D-Ala-D-Ala)-diphospho-undecaprenol + UDP-N-acetyl-alpha-D-glucosamine <=> Undecaprenyl-diphospho-N-acetylmuramoyl-(N-acetylglucosamine)-L-alanyl-gamma-D-glutamyl-L-lysyl-D-alanyl-D-alanine + UDP (R05662, EC 2.4.1.227). Catalysed by UDP-N-acetylglucosamine--N-acetylmuramyl-(pentapeptide) pyrophosphoryl-undecaprenol N-acetylglucosamine transferase: murG (J2J99_15000).
  UDP-N-acetylmuramoyl-L-alanyl-D-glutamate => UDP-N-acetylmuramoyl-L-alanyl-gamma-D-glutamyl-meso-2,6-diaminopimelate. ATP + UDP-N-acetylmuramoyl-L-alanyl-D-glutamate + meso-2,6-Diaminoheptanedioate <=> ADP + Orthophosphate + UDP-N-acetylmuramoyl-L-alanyl-gamma-D-glutamyl-meso-2,6-diaminopimelate (R02788, EC 6.3.2.13). Catalysed by UDP-N-acetylmuramoyl-L-alanyl-D-glutamate--2,6-diaminopimelate ligase: J2J99_15025.
  UDP-N-acetylmuramoyl-L-alanyl-gamma-D-glutamyl-meso-2,6-diaminopimelate + D-Alanyl-D-alanine => UDP-N-acetylmuramoyl-L-alanyl-D-glutamyl-6-carboxy-L-lysyl-D-alanyl-D-alanine. ATP + UDP-N-acetylmuramoyl-L-alanyl-gamma-D-glutamyl-meso-2,6-diaminopimelate + D-Alanyl-D-alanine <=> ADP + Orthophosphate + UDP-N-acetylmuramoyl-L-alanyl-D-glutamyl-6-carboxy-L-lysyl-D-alanyl-D-alanine (R04617, EC 6.3.2.10). Catalysed by UDP-N-acetylmuramoyl-tripeptide--D-alanyl-D-alanine ligase: J2J99_15020.
  UDP-N-acetylmuramoyl-L-alanyl-D-glutamyl-6-carboxy-L-lysyl-D-alanyl-D-alanine + di-trans,poly-cis-Undecaprenyl phosphate => Undecaprenyl-diphospho-N-acetylmuramoyl-L-alanyl-D-glutamyl-meso-2,6-diaminopimeloyl-D-alanyl-D-alanine. UDP-N-acetylmuramoyl-L-alanyl-D-glutamyl-6-carboxy-L-lysyl-D-alanyl-D-alanine + di-trans,poly-cis-Undecaprenyl phosphate <=> UMP + Undecaprenyl-diphospho-N-acetylmuramoyl-L-alanyl-D-glutamyl-meso-2,6-diaminopimeloyl-D-alanyl-D-alanine (R05630, EC 2.7.8.13). Catalysed by phospho-N-acetylmuramoyl-pentapeptide-transferase: J2J99_15015.
  Undecaprenyl-diphospho-N-acetylmuramoyl-L-alanyl-D-glutamyl-meso-2,6-diaminopimeloyl-D-alanyl-D-alanine => Undecaprenyl-diphospho-N-acetylmuramoyl-(N-acetylglucosamine)-L-alanyl-D-glutamyl-meso-2,6-diaminopimeloyl-D-alanyl-D-alanine. Undecaprenyl-diphospho-N-acetylmuramoyl-L-alanyl-D-glutamyl-meso-2,6-diaminopimeloyl-D-alanyl-D-alanine + UDP-N-acetyl-alpha-D-glucosamine <=> Undecaprenyl-diphospho-N-acetylmuramoyl-(N-acetylglucosamine)-L-alanyl-D-glutamyl-meso-2,6-diaminopimeloyl-D-alanyl-D-alanine + UDP (R05032, EC 2.4.1.227). Catalysed by UDP-N-acetylglucosamine--N-acetylmuramyl-(pentapeptide) pyrophosphoryl-undecaprenol N-acetylglucosamine transferase: murG.
  UDP-N-acetyl-3-(1-carboxyvinyl)-D-glucosamine => UDP-N-acetylmuramate. UDP-N-acetylmuramate + NADP+ <=> UDP-N-acetyl-3-(1-carboxyvinyl)-D-glucosamine + NADPH + H+ (R03192, EC 1.3.1.98). Catalysed by UDP-N-acetylmuramate dehydrogenase: murB.
  D-Alanine <=> D-Alanyl-D-alanine. ATP + 2 D-Alanine <=> ADP + Orthophosphate + D-Alanyl-D-alanine (R01150, EC 6.3.2.4). Catalysed by D-alanine-D-alanine ligase: J2J99_12845, J2J99_14980.
  trans,trans-Farnesyl diphosphate => di-trans,poly-cis-Undecaprenyl diphosphate. trans,trans-Farnesyl diphosphate + 8 Isopentenyl diphosphate <=> di-trans,poly-cis-Undecaprenyl diphosphate + 8 Diphosphate (R06447, EC 2.5.1.31). Catalysed by undecaprenyl diphosphate synthase: J2J99_10035.
  di-trans,poly-cis-Undecaprenyl diphosphate => di-trans,poly-cis-Undecaprenyl phosphate. di-trans,poly-cis-Undecaprenyl diphosphate + H2O <=> di-trans,poly-cis-Undecaprenyl phosphate + Orthophosphate (R05627, EC 3.6.1.27). Catalysed by undecaprenyl-diphosphatase: J2J99_01755.

## Other genes on the map
  mtgA (J2J99_21385): monofunctional biosynthetic peptidoglycan transglycosylase [K03814; EC 2.4.99.28]
  J2J99_00915: penicillin-binding protein [K05366; EC 2.4.99.28, 3.4.16.4]
  J2J99_05900: PBP1A family penicillin-binding protein [K05366; EC 2.4.99.28, 3.4.16.4]
  J2J99_06690: penicillin-binding protein [K05366; EC 2.4.99.28, 3.4.16.4]
  J2J99_08430: penicillin-binding protein 1A [K05366; EC 2.4.99.28, 3.4.16.4]
  pbpC (J2J99_26985): penicillin-binding protein 1C [K05367; EC 2.4.99.28]
  ftsW (J2J99_15005): putative lipid II flippase FtsW [K03588; EC 2.4.99.28]
  J2J99_15030: penicillin-binding protein 2 [K03587; EC 3.4.16.4]
  J2J99_04970: D-alanyl-D-alanine carboxypeptidase [K07258; EC 3.4.16.4]
  J2J99_11300: D-alanyl-D-alanine carboxypeptidase [K07258; EC 3.4.16.4]
  J2J99_11555: D-alanyl-D-alanine carboxypeptidase [K07258; EC 3.4.16.4]
  J2J99_12225: D-alanyl-D-alanine carboxypeptidase [K07258; EC 3.4.16.4]
